Organism: Flavobacterium nackdongense. Proteins placed by automatic annotation (unreviewed entries).

Sub-pathway: chorismate from D-erythrose 4-phosphate and phosphoenolpyruvate
Step 3 of 7: 3-dehydroquinate dehydratase (EC 4.2.1.10). Genes: aroQ (E1750_14905, A0A4P6YA93)
  3-dehydroquinate = 3-dehydroshikimate + H2O [RHEA:21096]
Step 5 of 7: shikimate kinase (EC 2.7.1.71). Genes: aroK (E1750_06525, A0A4P6YDL4)
  shikimate + ATP = 3-phosphoshikimate + ADP + H(+) [RHEA:13121]
Step 6 of 7: 3-phosphoshikimate 1-carboxyvinyltransferase (EC 2.5.1.19). Genes: aroA (E1750_07730, A0A4P6Y9I9)
  3-phosphoshikimate + phosphoenolpyruvate = 5-O-(1-carboxyvinyl)-3-phosphoshikimate + phosphate [RHEA:21256]
Step 7 of 7: chorismate synthase (EC 4.2.3.5). Genes: aroC (E1750_16545, A0A4P6YIM0)
  5-O-(1-carboxyvinyl)-3-phosphoshikimate = chorismate + phosphate [RHEA:21020]

Pathway: chorismate biosynthesis (metabolic intermediate biosynthesis) in Flavobacterium nackdongense.
